2-deoxy-D-ribose 1-phosphate degradation in Parashewanella curva

Class: Carbohydrate degradation. Proteins placed by automatic annotation (unreviewed entries).

Sub-pathway: D-glyceraldehyde 3-phosphate and acetaldehyde from 2-deoxy-alpha-D-ribose 1-phosphate
Step 2 of 2: deoxyribose-phosphate aldolase (EC 4.1.2.4). Genes: deoC (D5018_02080, A0A3L8Q0T0)
  2-deoxy-D-ribose 5-phosphate = D-glyceraldehyde 3-phosphate + acetaldehyde [RHEA:12821]
